Disease: psoriasis 13
Species: Mus musculus
Database: Rat Genome Database disease ontology annotations
Description: A psoriasis that has material basis in variation in the TRAF3IP2 gene on chromosome 6q21.
Identifier: DOID:0111287
Synonyms: psoriasis 13, susceptibility to; Psoriasis Susceptibility 13; PSORS13
Parent terms: is a psoriasis
Evidence codes: ISO sequence orthology

Genes annotated directly (1):
- Traf3ip2 (TRAF3 interacting protein 2): susceptibility, ISO from OMIM
